Multi-process regulation > UPR (Unfolded Protein Response) signalling > IRE1-bZIP60 pathway
Oryza sativa Japonica Group, MapMan bin assignment (MapMan store resource 541)

Identifier: 27.11.1
Parent bin: Multi-process regulation > UPR (Unfolded Protein Response) signalling
Child terms with annotated genes: Multi-process regulation > UPR (Unfolded Protein Response) signalling > IRE1-bZIP60 pathway > bifunctional protein kinase and ribonuclease (IRE1) (1); Multi-process regulation > UPR (Unfolded Protein Response) signalling > IRE1-bZIP60 pathway > transcription factor (bZIP60) (2); Multi-process regulation > UPR (Unfolded Protein Response) signalling > IRE1-bZIP60 pathway > regulatory mediator (SVB) (17)

Multi-process regulation > UPR (Unfolded Protein Response) signalling > IRE1-bZIP60 pathway > bifunctional protein kinase and ribonuclease (IRE1) (1):
- LOC4343198 (serine/threonine-protein kinase/endoribonuclease IRE1-like)

Multi-process regulation > UPR (Unfolded Protein Response) signalling > IRE1-bZIP60 pathway > transcription factor (bZIP60) (2):
LOC4341554, LOC4344086

Multi-process regulation > UPR (Unfolded Protein Response) signalling > IRE1-bZIP60 pathway > regulatory mediator (SVB) (17):
LOC_Os11g38240 LOC107278592 LOC9267105 LOC4342263 LOC4341223 LOC4350840 LOC4350841 LOC4342273 LOC4352535 LOC4325559 LOC4342272 LOC4325376 LOC4342274 LOC_Os10g37400 LOC9268981 LOC107277099 LOC107277643
